AGORA2 Variovorax paradoxus H108: Urea cycle
Organism: Variovorax paradoxus H108
8 reactions and 13 genes.

1. N-acetylglutamate synthase, EC 2.3.1.1
   Acetyl-CoA + L-glutamate -> N-acetyl-L-glutamate(2-) + CoA + H+  (cytosol)
   Genes: APR47_RS32825 or APR47_RS15315

2. Acetylornithine deacetylase, reversible, EC 3.5.1.14, 3.5.1.16
   N(2)-acetyl-L-ornithine + H2O <-> Acetate + Ornithine  (cytosol)
   Genes: APR47_RS19140 or APR47_RS34670 or APR47_RS22090

3. ornithine carbamoyltransferase, EC 2.1.3.3
   Carbamoyl phosphate + Ornithine <-> L-citrulline + H+ + phosphate  (cytosol)
   Genes: APR47_RS33935 or APR47_RS00470 or APR47_RS00810

4. Ornithine Decarboxylase, EC 4.1.1.17
   H+ + Ornithine -> CO2 + Putrescine  (cytosol)
   Genes: APR47_RS31320

5. Spermidine Synthase, EC 2.5.1.16
   S-Adenosylmethioninamine + Putrescine -> 5-Methylthioadenosine + H+ + Spermidine  (cytosol)
   Genes: APR47_RS17550

6. N-acetyl-g-glutamyl-phosphate reductase, EC 1.2.1.38
   2-acetamido-5-oxopentanoate + NADP+ + phosphate <-> N-acetyl-L-gamma-glutamyl phosphate(3-) + H+ + NADPH  (cytosol)
   Genes: APR47_RS29950 or APR47_RS16660

7. Arginase, EC 3.5.3.1
   L-arginine + H2O -> Ornithine + Urea  (cytosol)
   Genes: APR47_RS22620

8. L-Glutamate 5-Semialdehyde Dehydratase (Spontaneous)
   L-Glutamate 5-semialdehyde -> 1-Pyrroline-5-carboxylate + H2O + H+  (cytosol)

Genes: APR47_RS32825, APR47_RS15315, APR47_RS19140, APR47_RS34670, APR47_RS22090, APR47_RS29950, APR47_RS16660, APR47_RS22620, APR47_RS33935, APR47_RS00470, APR47_RS00810, APR47_RS31320, APR47_RS17550